Organism: Candidatus Nitrosopumilus sediminis. Proteins placed by automatic annotation (unreviewed entries).

Other members. Genes: glyA (NSED_09600, K0BF86)

Pathway: glycine biosynthesis (amino-acid biosynthesis) in Candidatus Nitrosopumilus sediminis.
